MapMan bin: Cellular respiration > glycolysis > cytosolic glycolysis > fructose-bisphosphate aldolase (FBA)
Species: Carica papaya
Database: MapMan bin assignment (PLAZA 5.0)
Identifier: 2.1.1.2
Parent bin: Cellular respiration > glycolysis > cytosolic glycolysis

Genes assigned to this bin (2):
- Cpa.g.sc119.50
- Cpa.g.sc12.98
